# C5-Branched dibasic acid metabolism - Enterobacter intestinihominis
KEGG pathway eit00660
Organism: Enterobacter intestinihominis (Prokaryotes > Bacteria > Enterobacteria > Enterobacter)
Projected from a reference pathway through KEGG orthologs, so not all of it need apply to this organism.
Only part of this genome's gene assignments is listed here.
Class: Metabolism > Carbohydrate metabolism

[Reactions]
(R)-2-Methylmalate <=> 2-Methylmaleate. (R)-2-Methylmalate <=> 2-Methylmaleate + H2O (R03896, EC 4.2.1.35). Catalysed by 3-isopropylmalate/(R)-2-methylmalate dehydratase small subunit: leuD (ACN6BD_03530).
2-Methylmaleate <=> D-erythro-3-Methylmalate. 2-Methylmaleate + H2O <=> D-erythro-3-Methylmalate (R03898, EC 4.2.1.35). Catalysed by 3-isopropylmalate/(R)-2-methylmalate dehydratase small subunit: leuD.
D-erythro-3-Methylmalate <=> 2-Oxobutanoate. 2-Oxobutanoate + CO2 + NADH + H+ <=> D-erythro-3-Methylmalate + NAD+ (R00994, EC 1.1.1.85). Catalysed by 3-isopropylmalate dehydrogenase: leuB (ACN6BD_03540).
Pyruvate => (S)-2-Acetolactate. (S)-2-Acetolactate + CO2 <=> 2 Pyruvate (R00226, EC 2.2.1.6). Catalysed by acetolactate synthase I/II/III large subunit: ilvI (ACN6BD_03560); acetolactate synthase I/III small subunit: ilvN (ACN6BD_00175), ilvN (ACN6BD_03565); acetolactate synthase II small subunit: ilvM (ACN6BD_21840).
Itaconate <=> Itaconyl-CoA. ATP + Itaconate + CoA <=> ADP + Orthophosphate + Itaconyl-CoA (R02404, EC 6.2.1.5). Catalysed by succinyl-CoA synthetase alpha subunit: sucD (ACN6BD_06395); succinyl-CoA synthetase beta subunit: sucC (ACN6BD_06390).
